Organism: Flavobacterium fluvii. Proteins placed by automatic annotation (unreviewed entries).

Sub-pathway: glycerone phosphate from L-rhamnose
Step 1 of 3: L-rhamnose isomerase (EC 5.3.1.14). Genes: rhaA (SAMN05443549_103307, A0A1M5J0M2)
  L-rhamnopyranose = L-rhamnulose [RHEA:23160]

Pathway: L-rhamnose degradation (carbohydrate degradation) in Flavobacterium fluvii.
